A KEGG organism pathway
Organism: Bombyx mori (domestic silkworm) (Eukaryotes > Animals > Insects > Lepidoptera)
Projected from a reference pathway through KEGG orthologs, so not all of it need apply to this organism.

Reaction sequence 1:
Step 1: Carbamoyl phosphate + L-Ornithine => L-Citrulline. Carbamoyl phosphate + L-Ornithine <=> Orthophosphate + L-Citrulline (R01398, EC 2.1.3.3). Catalysed by ornithine carbamoyltransferase: 101738188.
Step 2: L-Citrulline + L-Aspartate => N-(L-Arginino)succinate. ATP + L-Citrulline + L-Aspartate <=> AMP + Diphosphate + N-(L-Arginino)succinate (R01954, EC 6.3.4.5). Catalysed by argininosuccinate synthase: Ass (101737917).
Step 3: N-(L-Arginino)succinate => L-Arginine + Fumarate. N-(L-Arginino)succinate <=> Fumarate + L-Arginine (R01086, EC 4.3.2.1). Catalysed by argininosuccinate lyase: Argl (101743306).

Further reactions:
  Ammonia => L-Glutamine. ATP + L-Glutamate + Ammonia <=> ADP + Orthophosphate + L-Glutamine (R00253, EC 6.3.1.2). Catalysed by glutamine synthetase: 101735436, 101740405, 101738265, 101741588, 101741446.
  N-Acetylornithine => L-Ornithine. N-Acetylornithine + H2O <=> Acetate + L-Ornithine (R00669, EC 3.5.1.14). Catalysed by aminoacylase: 101746161, 101745900, 101742389, 101742637, 101746001, 101746807.
  L-Arginine => L-Ornithine + Urea. L-Arginine + H2O <=> L-Ornithine + Urea (R00551, EC 3.5.3.1). Catalysed by arginase: arg (692793).
  L-Glutamate <=> Ammonia. L-Glutamate + NAD+ + H2O <=> 2-Oxoglutarate + Ammonia + NADH + H+ (R00243, EC 1.4.1.3). Catalysed by glutamate dehydrogenase (NAD(P)+): 101737231, Gdh (692939).
  L-Glutamate <=> Ammonia. L-Glutamate + NADP+ + H2O <=> 2-Oxoglutarate + Ammonia + NADPH + H+ (R00248, EC 1.4.1.3). Catalysed by glutamate dehydrogenase (NAD(P)+): 101737231, Gdh.
  L-Arginine <=> L-Citrulline. 2 L-Arginine + 4 Oxygen + 3 NADPH + 3 H+ <=> 2 Nitric oxide + 2 L-Citrulline + 3 NADP+ + 4 H2O (R00557, EC 1.14.13.39). Catalysed by nitric-oxide synthase, brain: Nos (100144542), NOS1 (692510).
  L-Glutamine => Ammonia. L-Glutamine + H2O <=> L-Glutamate + Ammonia (R00256, EC 3.5.1.2). Catalysed by glutaminase: GLS (101738857).
  2-Oxoglutarate => L-Glutamate. L-Alanine + 2-Oxoglutarate <=> Pyruvate + L-Glutamate (R00258, EC 2.6.1.2). Catalysed by alanine transaminase: 101747023, 101746890.
  2-Oxoglutarate => L-Glutamate. L-Aspartate + 2-Oxoglutarate <=> Oxaloacetate + L-Glutamate (R00355, EC 2.6.1.1). Catalysed by aspartate aminotransferase, cytoplasmic: Got1 (101736083); aspartate aminotransferase, mitochondrial: Got2 (732869).

Compounds on the reference map, across all species:
CO2; Ammonia; L-Glutamate; 2-Oxoglutarate; L-Aspartate; L-Arginine; L-Glutamine; L-Ornithine; Urea; Fumarate; Carbamoyl phosphate; L-Citrulline; N-Acetylornithine; N-Acetyl-L-glutamate; Urea-1-carboxylate; N-Acetyl-L-glutamate 5-semialdehyde; N-(L-Arginino)succinate; N-Acetyl-L-glutamate 5-phosphate; N-Acetyl-L-citrulline; LysW-L-glutamate; LysW-L-glutamyl 5-phosphate; LysW-L-glutamate 5-semialdehyde; LysW-L-ornithine

Name of this pathway: Arginine biosynthesis - Bombyx mori (domestic silkworm)
KEGG pathway bmor00220
Class: Metabolism > Amino acid metabolism

Modules complete in this genome:
  Arginine biosynthesis, ornithine => arginine (M00844)

Related pathways:
  Citrate cycle (TCA cycle); Pyrimidine metabolism; Alanine, aspartate and glutamate metabolism; Arginine and proline metabolism; D-Amino acid metabolism; Nitrogen metabolism
